AGORA2 Fenollaria timonensis GD5: Fatty acid synthesis
Organism: Fenollaria timonensis GD5
16 reactions and 1 gene.

1. Fatty-Acid- Coenzyme A Ligase (Tetradecanoate), EC 6.2.1.3
   ATP + CoA + tetradecanoate (n-C14:0) → AMP + Diphosphate + Tetradecanoyl-CoA (n-C14:0CoA)  (cytosol)
   Genes: BN3004_RS01685

2. C160 Fatty Acid Activation, EC 6.2.1.3
   ATP + CoA + Hexadecanoate (n-C16:0) → AMP + Palmitoyl-CoA (n-C16:0CoA) + Diphosphate  (cytosol)
   Genes: BN3004_RS01685

3. Fatty-Acid- Coenzyme A Ligase (Hexadecenoate)
   ATP + CoA + Hexadecenoate (n-C16:1) ⇌ AMP + Hexadecenoyl-CoA (n-C16:1CoA) + Diphosphate  (cytosol)
   Genes: BN3004_RS01685

4. C180 Fatty Acid Activation, EC 6.2.1.3
   ATP + CoA + octadecanoate (n-C18:0) → AMP + Diphosphate + Stearoyl-CoA (n-C18:0CoA)  (cytosol)
   Genes: BN3004_RS01685

5. C181 Fatty Acid Activation, EC 6.2.1.3
   ATP + CoA + octadecenoate (n-C18:1) → AMP + Octadecenoyl-CoA (n-C18:1CoA) + Diphosphate  (cytosol)
   Genes: BN3004_RS01685

6. fatty-acid--CoA ligase (ANTEISO15), EC 6.2.1.3
   ATP + CoA + Fatty acid (Anteiso-C15:0) ⇌ fa4coa,Anteiso-C15:0 CoA Anteisopentadecanoyl-CoA + AMP + Diphosphate  (cytosol)
   Genes: BN3004_RS01685

7. fatty-acid--CoA ligase (ANTEISO17), EC 6.2.1.3
   ATP + CoA + Fatty acid (Anteiso-C17:0) ⇌ fa12coa,Anteiso-C17:0 CoA Anteisoheptadecanoyl-CoA + AMP + Diphosphate  (cytosol)
   Genes: BN3004_RS01685

8. fatty-acid--CoA ligase (ISO14), EC 6.2.1.3
   ATP + CoA + Fatty acid (Iso-C14:0) ⇌ AMP + fa1coa,Iso-C14:0 CoA Isotetradecanoyl-CoA + Diphosphate  (cytosol)
   Genes: BN3004_RS01685

9. fatty-acid--CoA ligase (ISO15), EC 6.2.1.3
   ATP + CoA + Fatty acid (Iso-C15:0) ⇌ AMP + fa3coa,Iso-C15:0 CoA Isopentadecanoyl-CoA + Diphosphate  (cytosol)
   Genes: BN3004_RS01685

10. fatty-acid--CoA ligase (ISO16), EC 6.2.1.3
   ATP + CoA + Fatty acid (iso-C16:0) ⇌ AMP + fa6coa,Iso-C16:0 CoA Isohexadecanoyl-CoA + Diphosphate  (cytosol)
   Genes: BN3004_RS01685

11. fatty-acid--CoA ligase (ISO17), EC 6.2.1.3
   ATP + CoA + Fatty acid (Iso-C17:0) ⇌ AMP + fa11coa, Iso-C17:0 CoA Isoheptadecanoyl-CoA + Diphosphate  (cytosol)
   Genes: BN3004_RS01685

12. 3-oxoacyl-[acyl-carrier-protein] reductase (n-C14:0), EC 1.1.1.100
   3-Oxotetradecanoyl-[acyl-carrier protein] + H+ + NADPH ⇌ (R)-3-Hydroxytetradecanoyl-[acyl-carrier protein] + NADP+  (cytosol)

13. 3-oxoacyl-[acyl-carrier-protein] synthase (n-C14:0), EC 2.3.1.41
   Dodecanoyl-ACP (n-C12:0ACP) + H+ + Malonyl-[acyl-carrier protein] → 3-Oxotetradecanoyl-[acyl-carrier protein] + acyl carrier protein + CO2  (cytosol)

14. acyl-[acyl-carrier-protein] synthetase  (n-C12:0), EC 6.2.1.20
   acyl carrier protein + ATP + laurate → AMP + Dodecanoyl-ACP (n-C12:0ACP) + Diphosphate  (cytosol)

15. Fatty-acyl-ACP synthase (n-C14:0ACP)
   Dodecanoyl-ACP (n-C12:0ACP) + 3 H+ + Malonyl-[acyl-carrier protein] + 2 NADPH → acyl carrier protein + CO2 + H2O + Myristoyl-ACP (n-C14:0ACP) + 2 NADP+  (cytosol)

16. Fatty acid biosynthesis (n-C18:0), reversed
   7 acyl carrier protein + 7 CO2 + 8 H2O + 16 NADP+ + Octadecanoyl-ACP (n-C18:0ACP) → Acetoacetyl-ACP + 23 H+ + 7 Malonyl-[acyl-carrier protein] + 16 NADPH  (cytosol)